Valine, leucine, and isoleucine metabolism in Dolosigranulum pigrum ATCC 51524
Subsystem of AGORA2 Dolosigranulum pigrum ATCC 51524, a genome-scale metabolic model of Dolosigranulum pigrum ATCC 51524, version 2.01. It holds 11 reactions and 7 genes.

reaction | equation | compartment | EC | gene rule | PMID
ACLS_a: pyruvatethiamin diphosphate acetaldehydetransferase | H+ + Pyruvate + Thiamine diphosphate => CO2 + Hydroxy ethyl Thiamin diphosphate | cytosol | 2.2.1.6 | HMPREF9703_RS03600 and HMPREF9703_RS03605 | -
ACOADH2: acyl-CoA dehydrogenase (Isobutiryl-CoA) | 2 isobutyryl-CoA(4-) + O2 => 2 2-Methylprop-2-enoyl-CoA + 2 H2O | cytosol | 1.3.8.1 | HMPREF9703_RS04100 | -
HIBD: 3 hydroxyisobutyrate dehydrogenase | 3-hydroxy-2-methylpropanoate + NAD+ => 2-methyl-3-oxopropanoate + H+ + NADH | cytosol | 1.1.1.31 | HMPREF9703_RS01400 | -
ILETA: Isoleucine Transaminase | 2-Oxoglutarate + L-isoleucine <=> 3-methyl-2-oxopentanoate + L-glutamate | cytosol | 2.6.1.42 | HMPREF9703_RS07645 | -
OIVD3: 2-oxoisovalerate dehydrogenase (acylating; 3-methyl-2-oxopentanoate) | 3-methyl-2-oxopentanoate + CoA + NAD+ => 2-methylbutanoyl-CoA(4-) + CO2 + NADH | cytosol | 1.2.1.25 | - | -
ACOAD20: (S)-2-methylbutanoyl-CoA:oxygen 2,3-oxidoreductase | 2 2-methylbutanoyl-CoA(4-) + O2 => 2 2-methylcrotonoyl-CoA(4-) + 2 H2O | cytosol | 1.3.8.1 | HMPREF9703_RS04100 | -
LEUTA: Leucine Transaminase | 2-Oxoglutarate + L-leucine <=> 4-methyl-2-oxopentanoate + L-glutamate | cytosol | 2.6.1.42, 2.6.1.6, 2.6.1.67 | HMPREF9703_RS07645 | -
OIVD1r: 2-oxoisovalerate dehydrogenase (acylating; 4-methyl-2-oxopentaoate) | 4-methyl-2-oxopentanoate + CoA + NAD+ <=> CO2 + Isovaleryl-CoA + NADH | cytosol | 1.2.1.25 | - | -
VALTA: Valine Transaminase | 2-Oxoglutarate + L-valine <=> 3-methyl-2-oxobutanoate + L-glutamate | cytosol | 2.6.1.42, 2.6.1.6 | HMPREF9703_RS07645 | -
LPAMS: Lipoamide synthase | S-Acetyldihydrolipoamide + Thiamine diphosphate => Hydroxy ethyl Thiamin diphosphate + lipoamide | cytosol | 1.2.4.1 | HMPREF9703_RS03600 and HMPREF9703_RS03605 | -
MACCOAT: 2-Methylacetyl-CoA thiolase | 2-methylacetoacetyl-CoA(4-) + CoA => Acetyl-CoA + Propanoyl-CoA | cytosol | 2.3.1.16 | HMPREF9703_RS01395 or HMPREF9703_RS07755 | -